A KEGG organism pathway
Organism: Chryseobacterium camelliae (Prokaryotes > Bacteria > Bacteroidota > Chryseobacterium)
The steps and any description are KEGG's general ones. This genome's genes are matched to them by orthology.

[Reaction sequence 1]
(1) Chorismate => Anthranilate. Chorismate + Ammonia <=> Anthranilate + Pyruvate + H2O (R00985, EC 4.1.3.27). Catalysed by anthranilate synthase component I: PFY12_15720; anthranilate synthase component II: PFY12_15715. Alternatively: Chorismate + L-Glutamine <=> Anthranilate + Pyruvate + L-Glutamate (R00986, EC 4.1.3.27). Catalysed by anthranilate synthase component I: PFY12_15720; anthranilate synthase component II: PFY12_15715.
(2) Anthranilate <=> N-(5-Phospho-D-ribosyl)anthranilate. N-(5-Phospho-D-ribosyl)anthranilate + Diphosphate <=> Anthranilate + 5-Phospho-alpha-D-ribose 1-diphosphate (R01073, EC 2.4.2.18). Catalysed by anthranilate phosphoribosyltransferase: trpD (PFY12_15710).
(3) N-(5-Phospho-D-ribosyl)anthranilate <=> 1-(2-Carboxyphenylamino)-1-deoxy-D-ribulose 5-phosphate (R03509, EC 5.3.1.24). Catalysed by phosphoribosylanthranilate isomerase: PFY12_15700.
(4) 1-(2-Carboxyphenylamino)-1-deoxy-D-ribulose 5-phosphate <=> Indoleglycerol phosphate. 1-(2-Carboxyphenylamino)-1-deoxy-D-ribulose 5-phosphate <=> Indoleglycerol phosphate + CO2 + H2O (R03508, EC 4.1.1.48). Catalysed by indole-3-glycerol phosphate synthase: trpC (PFY12_15705).
(5) Indoleglycerol phosphate <=> L-Tryptophan. L-Serine + Indoleglycerol phosphate <=> L-Tryptophan + D-Glyceraldehyde 3-phosphate + H2O (R02722, EC 4.2.1.20). Catalysed by tryptophan synthase alpha chain: trpA (PFY12_15690); tryptophan synthase beta chain: trpB (PFY12_15695).

[Reaction sequence 2 (genes listed for only part of it)]
(1) Phosphoenolpyruvate + D-Erythrose 4-phosphate => 2-Dehydro-3-deoxy-D-arabino-heptonate 7-phosphate. Reaction R01826. No gene is listed for this step.
(2) 2-Dehydro-3-deoxy-D-arabino-heptonate 7-phosphate => 3-Dehydroquinate. 2-Dehydro-3-deoxy-D-arabino-heptonate 7-phosphate <=> 3-Dehydroquinate + Orthophosphate (R03083, EC 4.2.3.4). Catalysed by 3-dehydroquinate synthase: aroB (PFY12_02065).
(3) 3-Dehydroquinate <=> 3-Dehydroshikimate. 3-Dehydroquinate <=> 3-Dehydroshikimate + H2O (R03084, EC 4.2.1.10). Catalysed by 3-dehydroquinate dehydratase II: PFY12_11050.
(4) 3-Dehydroshikimate <=> Shikimate. Reaction R02413. No gene is listed for this step.
(5) Shikimate => Shikimate 3-phosphate. ATP + Shikimate <=> ADP + Shikimate 3-phosphate (R02412, EC 2.7.1.71). Catalysed by shikimate kinase: PFY12_13075.
(6) Shikimate 3-phosphate <=> 5-O-(1-Carboxyvinyl)-3-phosphoshikimate. Phosphoenolpyruvate + Shikimate 3-phosphate <=> Orthophosphate + 5-O-(1-Carboxyvinyl)-3-phosphoshikimate (R03460, EC 2.5.1.19). Catalysed by 3-phosphoshikimate 1-carboxyvinyltransferase: PFY12_07820.
(7) 5-O-(1-Carboxyvinyl)-3-phosphoshikimate => Chorismate. 5-O-(1-Carboxyvinyl)-3-phosphoshikimate <=> Chorismate + Orthophosphate (R01714, EC 4.2.3.5). Catalysed by chorismate synthase: aroC (PFY12_06325).

[Reaction sequence 3]
(1) Chorismate <=> Prephenate (R01715, EC 5.4.99.5). Catalysed by chorismate mutase: PFY12_00865.
(2) Prephenate => Phenylpyruvate. Prephenate <=> Phenylpyruvate + H2O + CO2 (R01373, EC 4.2.1.51). Catalysed by prephenate dehydratase: pheA (PFY12_00115).
(3) Phenylpyruvate <=> L-Phenylalanine. L-Phenylalanine + 2-Oxoglutarate <=> Phenylpyruvate + L-Glutamate (R00694, EC 2.6.1.1, 2.6.1.9). Catalysed by aspartate aminotransferase: PFY12_01235, PFY12_06120, PFY12_02460; histidinol-phosphate aminotransferase: hisC (PFY12_01890).

[Reaction sequence 4]
(1) Chorismate <=> Prephenate. Reaction R01715 (PFY12_00865), as in step 1 of reaction sequence 3.
(2) Prephenate <=> 3-(4-Hydroxyphenyl)pyruvate. Prephenate + NAD+ <=> 3-(4-Hydroxyphenyl)pyruvate + CO2 + NADH + H+ (R01728, EC 1.3.1.12). Catalysed by prephenate dehydrogenase: PFY12_14955.
(3) 3-(4-Hydroxyphenyl)pyruvate <=> L-Tyrosine. L-Tyrosine + 2-Oxoglutarate <=> 3-(4-Hydroxyphenyl)pyruvate + L-Glutamate (R00734, EC 2.6.1.1, 2.6.1.9). Catalysed by aspartate aminotransferase: PFY12_01235, PFY12_06120, PFY12_02460; histidinol-phosphate aminotransferase: hisC.

[Further reactions]
* L-Arogenate => L-Phenylalanine. L-Arogenate <=> L-Phenylalanine + H2O + CO2 (R00691, EC 4.2.1.51). Catalysed by prephenate dehydratase: pheA.
* Indoleglycerol phosphate <=> Indole. Indoleglycerol phosphate <=> Indole + D-Glyceraldehyde 3-phosphate (R02340, EC 4.2.1.20). Catalysed by tryptophan synthase alpha chain: trpA; tryptophan synthase beta chain: trpB.
* Indole => L-Tryptophan. L-Serine + Indole <=> L-Tryptophan + H2O (R00674, EC 4.2.1.20). Catalysed by tryptophan synthase alpha chain: trpA; tryptophan synthase beta chain: trpB.

Name of this pathway: Phenylalanine, tyrosine and tryptophan biosynthesis - Chryseobacterium camelliae
KEGG pathway ccab00400
Class: Metabolism > Amino acid metabolism

[Modules complete in this genome]
* Tryptophan biosynthesis, chorismate => tryptophan (M00023)
